Coenzyme F0 biosynthesis in Acrocarpospora macrocephala

Class: Cofactor biosynthesis. Proteins placed by automatic annotation (unreviewed entries).

Member: 5-amino-6-(D-ribitylamino)uracil--L-tyrosine 4-hydroxyphenyl transferase (EC 2.5.1.147); 7,8-didemethyl-8-hydroxy-5-deazariboflavin synthase (EC 4.3.1.32). Genes: fbiC (Amac_029320, A0A5M3WL10)
  5-amino-6-(D-ribitylamino)uracil + L-tyrosine + S-adenosyl-L-methionine = 5-amino-5-(4-hydroxybenzyl)-6-(D-ribitylimino)-5,6-dihydrouracil + 2-iminoacetate + 5'-deoxyadenosine + L-methionine + H(+) [RHEA:55200]
  5-amino-5-(4-hydroxybenzyl)-6-(D-ribitylimino)-5,6-dihydrouracil + S-adenosyl-L-methionine = 7,8-didemethyl-8-hydroxy-5-deazariboflavin + 5'-deoxyadenosine + L-methionine + NH4(+) + H(+) [RHEA:55204]
